Organism: Eucalyptus grandis

Inferred computationally, by protein orthology, from the curated rice pathway; names of forms and residue numbers follow that pathway's proteins.

Steps:

Step 1: syn-copalyl diphosphate->stemar-13-ene
Reaction: syn-copalyl diphosphate -> stemar-13-ene
Location: plastid stroma
Enzyme or catalyst: LOC104450546
Where:
  syn-copalyl diphosphate = 5alpha,9beta,10alpha-labda-8(20),13-dien-15-yl diphosphate

Participating genes (1): LOC104450546

Pathway: Oryzalexin S biosynthesis
Plant Reactome R-EGR-1119521; GO: diterpene phytoalexin biosynthetic process (GO:0051502)

Parent pathway: Secondary metabolism